Lysine biosynthesis in Caldicellulosiruptor saccharolyticus DSM 8903
Subsystem of EMBL GEMs Caldicellulosiruptor saccharolyticus DSM 8903, a genome-scale metabolic model of Caldicellulosiruptor saccharolyticus DSM 8903. It holds 3 reactions and 2 genes.
The model file names no subsystems; reactions are grouped by the subsystem or pathway that their identifiers have in BiGG, VMH, KEGG or MetaCyc, so a group may be only a fragment of its pathway.

- Acetyl-CoA + H2O + 2,3,4,5-Tetrahydrodipicolinate → CoA + N-Acetyl-L-2-amino-6-oxopimelate in the cytosol. L-2,3,4,5-tetrahydrodipicolinate N2-acetyltransferase (EC 2.3.1.89), encoded by WP_011917324.1.
- L-Glutamate + N-Acetyl-L-2-amino-6-oxopimelate ⇌ 2-Oxoglutarate + N6-Acetyl-LL-2,6-diaminoheptanedioate in the cytosol. E N-acetyl-L,L-diaminopimelate aminotransferase (EC 2.6.1.-), encoded by WP_011917883.1.
- H2O + N6-Acetyl-LL-2,6-diaminoheptanedioate ⇌ LL-2,6-Diaminoheptanedioate + Acetate in the cytosol. N-acetyl-L,L-diaminopimelate deacetylase (EC 3.5.1.47), no gene assigned.

Genes: WP_011917883.1, WP_011917324.1